A KEGG organism pathway
Organism: Naumovozyma dairenensis (Eukaryotes > Fungi > Ascomycetes > Saccharomycetes)
The steps and any description are KEGG's general ones. This genome's genes are matched to them by orthology.

Reactions
- L-Tyrosine => L-Tyrosyl-tRNA(Tyr). ATP + L-Tyrosine + tRNA(Tyr) <=> AMP + Diphosphate + L-Tyrosyl-tRNA(Tyr) (R02918, EC 6.1.1.1). Catalysed by tyrosyl-tRNA synthetase: NDAI0C05730 (NDAI_0C05730), NDAI0I02320 (NDAI_0I02320).
- L-Alanine => L-Alanyl-tRNA. ATP + L-Alanine + tRNA(Ala) <=> AMP + Diphosphate + L-Alanyl-tRNA (R03038, EC 6.1.1.7). Catalysed by alanyl-tRNA synthetase: NDAI0E03830 (NDAI_0E03830).
- L-Arginine => L-Arginyl-tRNA(Arg). ATP + L-Arginine + tRNA(Arg) <=> AMP + Diphosphate + L-Arginyl-tRNA(Arg) (R03646, EC 6.1.1.19). Catalysed by arginyl-tRNA synthetase: NDAI0C01760 (NDAI_0C01760).
- L-Asparagine => L-Asparaginyl-tRNA(Asn). ATP + L-Asparagine + tRNA(Asn) <=> AMP + Diphosphate + L-Asparaginyl-tRNA(Asn) (R03648, EC 6.1.1.22). Catalysed by asparaginyl-tRNA synthetase: NDAI0G04910 (NDAI_0G04910), NDAI0G05930 (NDAI_0G05930).
- L-Asparaginyl-tRNA(Asn) => L-Aspartyl-tRNA(Asn). L-Asparaginyl-tRNA(Asn) + L-Glutamate + Orthophosphate + ADP <=> L-Aspartyl-tRNA(Asn) + L-Glutamine + ATP + H2O (R04212, EC 6.3.5.6). Catalysed by aspartyl-tRNA(Asn)/glutamyl-tRNA(Gln) amidotransferase subunit A: NDAI0C03630 (NDAI_0C03630); aspartyl-tRNA(Asn)/glutamyl-tRNA(Gln) amidotransferase subunit B: NDAI0E04110 (NDAI_0E04110).
- L-Cysteine => L-Cysteinyl-tRNA(Cys). ATP + L-Cysteine + tRNA(Cys) <=> AMP + Diphosphate + L-Cysteinyl-tRNA(Cys) (R03650, EC 6.1.1.16). Catalysed by cysteinyl-tRNA synthetase: NDAI0F03980 (NDAI_0F03980).
- L-Glutamine => Glutaminyl-tRNA. ATP + L-Glutamine + tRNA(Gln) <=> AMP + Diphosphate + Glutaminyl-tRNA (R03652, EC 6.1.1.18). Catalysed by glutaminyl-tRNA synthetase: NDAI0K02860 (NDAI_0K02860).
- Glutaminyl-tRNA => L-Glutamyl-tRNA(Gln). Glutaminyl-tRNA + L-Glutamate + Orthophosphate + ADP <=> L-Glutamyl-tRNA(Gln) + L-Glutamine + ATP + H2O (R03905, EC 6.3.5.7). Catalysed by aspartyl-tRNA(Asn)/glutamyl-tRNA(Gln) amidotransferase subunit A: NDAI0C03630; aspartyl-tRNA(Asn)/glutamyl-tRNA(Gln) amidotransferase subunit B: NDAI0E04110; glutamyl-tRNA(Gln) amidotransferase subunit F: NDAI0G01170 (NDAI_0G01170).
- Glycine => Glycyl-tRNA(Gly). ATP + Glycine + tRNA(Gly) <=> AMP + Diphosphate + Glycyl-tRNA(Gly) (R03654, EC 6.1.1.14). Catalysed by glycyl-tRNA synthetase: NDAI0A08050 (NDAI_0A08050).
- L-Histidine => L-Histidyl-tRNA(His). ATP + L-Histidine + tRNA(His) <=> AMP + Diphosphate + L-Histidyl-tRNA(His) (R03655, EC 6.1.1.21). Catalysed by histidyl-tRNA synthetase: NDAI0A01310 (NDAI_0A01310).
- L-Isoleucine => L-Isoleucyl-tRNA(Ile). ATP + L-Isoleucine + tRNA(Ile) <=> AMP + Diphosphate + L-Isoleucyl-tRNA(Ile) (R03656, EC 6.1.1.5). Catalysed by isoleucyl-tRNA synthetase: NDAI0E03100 (NDAI_0E03100), NDAI0E04140 (NDAI_0E04140).
- L-Leucine => L-Leucyl-tRNA. ATP + L-Leucine + tRNA(Leu) <=> AMP + Diphosphate + L-Leucyl-tRNA (R03657, EC 6.1.1.4). Catalysed by leucyl-tRNA synthetase: NDAI0E01140 (NDAI_0E01140), NDAI0J02170 (NDAI_0J02170).
- L-Lysine => L-Lysyl-tRNA. ATP + L-Lysine + tRNA(Lys) <=> AMP + Diphosphate + L-Lysyl-tRNA (R03658, EC 6.1.1.6). Catalysed by lysyl-tRNA synthetase, class II: NDAI0A05690 (NDAI_0A05690), NDAI0A06670 (NDAI_0A06670).
- L-Methionine => L-Methionyl-tRNA. ATP + L-Methionine + tRNA(Met) <=> AMP + Diphosphate + L-Methionyl-tRNA (R03659, EC 6.1.1.10). Catalysed by methionyl-tRNA synthetase: NDAI0C03590 (NDAI_0C03590), NDAI0D02030 (NDAI_0D02030).
- L-Methionyl-tRNA + 10-Formyltetrahydrofolate <=> Tetrahydrofolate + N-Formylmethionyl-tRNA (R03940, EC 2.1.2.9). Catalysed by methionyl-tRNA formyltransferase: NDAI0A03270 (NDAI_0A03270).
- L-Phenylalanine => L-Phenylalanyl-tRNA(Phe). ATP + L-Phenylalanine + tRNA(Phe) <=> AMP + Diphosphate + L-Phenylalanyl-tRNA(Phe) (R03660, EC 6.1.1.20). Catalysed by phenylalanyl-tRNA synthetase alpha chain: NDAI0A05320 (NDAI_0A05320), NDAI0G03230 (NDAI_0G03230); phenylalanyl-tRNA synthetase beta chain: NDAI0G03100 (NDAI_0G03100).
- L-Proline => L-Prolyl-tRNA(Pro). ATP + L-Proline + tRNA(Pro) <=> AMP + Diphosphate + L-Prolyl-tRNA(Pro) (R03661, EC 6.1.1.15). Catalysed by prolyl-tRNA synthetase: NDAI0A01800 (NDAI_0A01800), NDAI0G05920 (NDAI_0G05920).
- L-Serine => L-Seryl-tRNA(Ser). ATP + L-Serine + tRNA(Ser) <=> AMP + Diphosphate + L-Seryl-tRNA(Ser) (R03662, EC 6.1.1.11). Catalysed by seryl-tRNA synthetase: NDAI0A05840 (NDAI_0A05840), NDAI0F01060 (NDAI_0F01060).
- L-Threonine => L-Threonyl-tRNA(Thr). ATP + L-Threonine + tRNA(Thr) <=> AMP + Diphosphate + L-Threonyl-tRNA(Thr) (R03663, EC 6.1.1.3). Catalysed by threonyl-tRNA synthetase: NDAI0A02330 (NDAI_0A02330), NDAI0D04670 (NDAI_0D04670).
- L-Tryptophan => L-Tryptophanyl-tRNA(Trp). ATP + L-Tryptophan + tRNA(Trp) <=> AMP + Diphosphate + L-Tryptophanyl-tRNA(Trp) (R03664, EC 6.1.1.2). Catalysed by tryptophanyl-tRNA synthetase: NDAI0G04270 (NDAI_0G04270), NDAI0H00810 (NDAI_0H00810).
- L-Valine => L-Valyl-tRNA(Val). ATP + L-Valine + tRNA(Val) <=> AMP + Diphosphate + L-Valyl-tRNA(Val) (R03665, EC 6.1.1.9). Catalysed by valyl-tRNA synthetase: NDAI0A04740 (NDAI_0A04740), NDAI0G01260 (NDAI_0G01260).
- L-Aspartate => L-Aspartyl-tRNA(Asp). tRNA(Asp) + L-Aspartate + ATP <=> L-Aspartyl-tRNA(Asp) + Diphosphate + AMP (R05577, EC 6.1.1.12). Catalysed by aspartyl-tRNA synthetase: NDAI0E02610 (NDAI_0E02610); aspartyl-tRNA synthetase: NDAI0D02950 (NDAI_0D02950).
- L-Glutamate => L-Glutamyl-tRNA(Glu). tRNA(Glu) + L-Glutamate + ATP <=> L-Glutamyl-tRNA(Glu) + Diphosphate + AMP (R05578, EC 6.1.1.17). Catalysed by glutamyl-tRNA synthetase: NDAI0A08460 (NDAI_0A08460), NDAI0I03250 (NDAI_0I03250).
- L-Serine => L-Seryl-tRNA(Sec). ATP + L-Serine + tRNA(Sec) <=> AMP + Diphosphate + L-Seryl-tRNA(Sec) (R08218, EC 6.1.1.11). Catalysed by seryl-tRNA synthetase: NDAI0A05840, NDAI0F01060.

Other genes on the map
- NDAI0Atrna10A (NDAI_0Atrna10A): tRNA-Ala [K14218]
- NDAI0Atrna8A (NDAI_0Atrna8A): tRNA-Ala [K14218]
- NDAI0Atrna9A (NDAI_0Atrna9A): tRNA-Ala [K14218]
- NDAI0Btrna13A (NDAI_0Btrna13A): tRNA-Ala [K14218]
- NDAI0Btrna14A (NDAI_0Btrna14A): tRNA-Ala [K14218]
- NDAI0Btrna15A (NDAI_0Btrna15A): tRNA-Ala [K14218]
- NDAI0Dtrna3A (NDAI_0Dtrna3A): tRNA-Ala [K14218]
- NDAI0Dtrna4A (NDAI_0Dtrna4A): tRNA-Ala [K14218]
- NDAI0Etrna11A (NDAI_0Etrna11A): tRNA-Ala [K14218]
- NDAI0Etrna12A (NDAI_0Etrna12A): tRNA-Ala [K14218]
- NDAI0Gtrna7A (NDAI_0Gtrna7A): tRNA-Ala [K14218]
- NDAI0Htrna5A (NDAI_0Htrna5A): tRNA-Ala [K14218]
- NDAI0Htrna6A (NDAI_0Htrna6A): tRNA-Ala [K14218]
- NDAI0Ktrna1A (NDAI_0Ktrna1A): tRNA-Ala [K14218]
- NDAI0Ktrna2A (NDAI_0Ktrna2A): tRNA-Ala [K14218]
- NDAI0Atrna11R (NDAI_0Atrna11R): tRNA-Arg [K14219]
- NDAI0Atrna12R (NDAI_0Atrna12R): tRNA-Arg [K14219]
- NDAI0Atrna13R (NDAI_0Atrna13R): tRNA-Arg [K14219]
- NDAI0Atrna14R (NDAI_0Atrna14R): tRNA-Arg [K14219]
- NDAI0Btrna16R (NDAI_0Btrna16R): tRNA-Arg [K14219]
- NDAI0Btrna17R (NDAI_0Btrna17R): tRNA-Arg [K14219]
- NDAI0Btrna18R (NDAI_0Btrna18R): tRNA-Arg [K14219]
- NDAI0Ctrna4R (NDAI_0Ctrna4R): tRNA-Arg [K14219]
- NDAI0Dtrna5R (NDAI_0Dtrna5R): tRNA-Arg [K14219]
- NDAI0Dtrna6R (NDAI_0Dtrna6R): tRNA-Arg [K14219]
- NDAI0Dtrna7R (NDAI_0Dtrna7R): tRNA-Arg [K14219]
- NDAI0Etrna15R (NDAI_0Etrna15R): tRNA-Arg [K14219]
- NDAI0Ftrna3R (NDAI_0Ftrna3R): tRNA-Arg [K14219]
- NDAI0Gtrna10R (NDAI_0Gtrna10R): tRNA-Arg [K14219]
- NDAI0Gtrna8R (NDAI_0Gtrna8R): tRNA-Arg [K14219]
- NDAI0Gtrna9R (NDAI_0Gtrna9R): tRNA-Arg [K14219]
- NDAI0Jtrna1R (NDAI_0Jtrna1R): tRNA-Arg [K14219]
- NDAI0Jtrna2R (NDAI_0Jtrna2R): tRNA-Arg [K14219]
- NDAI0Atrna7N (NDAI_0Atrna7N): tRNA-Asn [K14220]
- NDAI0Atrna8N (NDAI_0Atrna8N): tRNA-Asn [K14220]
- NDAI0Btrna9N (NDAI_0Btrna9N): tRNA-Asn [K14220]
- NDAI0Dtrna3N (NDAI_0Dtrna3N): tRNA-Asn [K14220]
- NDAI0Dtrna4N (NDAI_0Dtrna4N): tRNA-Asn [K14220]
- NDAI0Gtrna5N (NDAI_0Gtrna5N): tRNA-Asn [K14220]
- NDAI0Gtrna6N (NDAI_0Gtrna6N): tRNA-Asn [K14220]
- NDAI0Ktrna1N (NDAI_0Ktrna1N): tRNA-Asn [K14220]
- NDAI0Ltrna2N (NDAI_0Ltrna2N): tRNA-Asn [K14220]
- NDAI0Atrna11D (NDAI_0Atrna11D): tRNA-Asp [K14221]
- NDAI0Btrna13D (NDAI_0Btrna13D): tRNA-Asp [K14221]
- NDAI0Ctrna3D (NDAI_0Ctrna3D): tRNA-Asp [K14221]
- NDAI0Ctrna4D (NDAI_0Ctrna4D): tRNA-Asp [K14221]
- NDAI0Ctrna5D (NDAI_0Ctrna5D): tRNA-Asp [K14221]
- NDAI0Dtrna6D (NDAI_0Dtrna6D): tRNA-Asp [K14221]
- NDAI0Dtrna7D (NDAI_0Dtrna7D): tRNA-Asp [K14221]
- NDAI0Etrna12D (NDAI_0Etrna12D): tRNA-Asp [K14221]
- NDAI0Gtrna10D (NDAI_0Gtrna10D): tRNA-Asp [K14221]
- NDAI0Gtrna9D (NDAI_0Gtrna9D): tRNA-Asp [K14221]
- NDAI0Htrna8D (NDAI_0Htrna8D): tRNA-Asp [K14221]
- NDAI0Jtrna1D (NDAI_0Jtrna1D): tRNA-Asp [K14221]
- NDAI0Ktrna2D (NDAI_0Ktrna2D): tRNA-Asp [K14221]
- NDAI0Atrna4C (NDAI_0Atrna4C): tRNA-Cys [K14222]
- NDAI0Ctrna1C (NDAI_0Ctrna1C): tRNA-Cys [K14222]
- NDAI0Etrna5C (NDAI_0Etrna5C): tRNA-Cys [K14222]
- NDAI0Gtrna3C (NDAI_0Gtrna3C): tRNA-Cys [K14222]
- NDAI0Ltrna2C (NDAI_0Ltrna2C): tRNA-Cys [K14222]
- NDAI0Atrna10Q (NDAI_0Atrna10Q): tRNA-Gln [K14223]
- NDAI0Atrna11T (NDAI_0Atrna11T): tRNA-Thr [K14223]
- NDAI0Atrna6Q (NDAI_0Atrna6Q): tRNA-Gln [K14223]
- NDAI0Atrna7Q (NDAI_0Atrna7Q): tRNA-Gln [K14223]
- NDAI0Atrna8Q (NDAI_0Atrna8Q): tRNA-Gln [K14223]
- NDAI0Atrna9Q (NDAI_0Atrna9Q): tRNA-Gln [K14223]
- NDAI0Ctrna3Q (NDAI_0Ctrna3Q): tRNA-Gln [K14223]
- NDAI0Dtrna4Q (NDAI_0Dtrna4Q): tRNA-Gln [K14223]
- NDAI0Etrna11Q (NDAI_0Etrna11Q): tRNA-Gln [K14223]
- NDAI0Gtrna5Q (NDAI_0Gtrna5Q): tRNA-Gln [K14223]
- NDAI0Ktrna1Q (NDAI_0Ktrna1Q): tRNA-Gln [K14223]
- NDAI0Ktrna2Q (NDAI_0Ktrna2Q): tRNA-Gln [K14223]
- NDAI0Atrna10E (NDAI_0Atrna10E): tRNA-Glu [K14224]
- NDAI0Atrna11E (NDAI_0Atrna11E): tRNA-Glu [K14224]
- NDAI0Atrna12E (NDAI_0Atrna12E): tRNA-Glu [K14224]
- NDAI0Btrna13E (NDAI_0Btrna13E): tRNA-Glu [K14224]
- NDAI0Btrna14E (NDAI_0Btrna14E): tRNA-Glu [K14224]
- NDAI0Ctrna3E (NDAI_0Ctrna3E): tRNA-Glu [K14224]
- NDAI0Dtrna7E (NDAI_0Dtrna7E): tRNA-Glu [K14224]
- NDAI0Gtrna9E (NDAI_0Gtrna9E): tRNA-Glu [K14224]
- NDAI0Htrna8E (NDAI_0Htrna8E): tRNA-Glu [K14224]
- NDAI0Itrna4E (NDAI_0Itrna4E): tRNA-Glu [K14224]
- NDAI0Itrna5E (NDAI_0Itrna5E): tRNA-Glu [K14224]
- NDAI0Itrna6E (NDAI_0Itrna6E): tRNA-Glu [K14224]
- NDAI0Jtrna1E (NDAI_0Jtrna1E): tRNA-Glu [K14224]
- NDAI0Ktrna2E (NDAI_0Ktrna2E): tRNA-Glu [K14224]
- NDAI0Atrna13G (NDAI_0Atrna13G): tRNA-Gly [K14225]
- NDAI0Atrna14G (NDAI_0Atrna14G): tRNA-Gly [K14225]
- NDAI0Btrna16G (NDAI_0Btrna16G): tRNA-Gly [K14225]
- NDAI0Ctrna2G (NDAI_0Ctrna2G): tRNA-Gly [K14225]
- NDAI0Dtrna6G (NDAI_0Dtrna6G): tRNA-Gly [K14225]
- NDAI0Dtrna7G (NDAI_0Dtrna7G): tRNA-Gly [K14225]
- NDAI0Etrna15G (NDAI_0Etrna15G): tRNA-Gly [K14225]
- NDAI0Ftrna1G (NDAI_0Ftrna1G): tRNA-Gly [K14225]
- NDAI0Gtrna11G (NDAI_0Gtrna11G): tRNA-Gly [K14225]
- NDAI0Gtrna12G (NDAI_0Gtrna12G): tRNA-Gly [K14225]
- NDAI0Htrna10G (NDAI_0Htrna10G): tRNA-Gly [K14225]
- NDAI0Htrna8G (NDAI_0Htrna8G): tRNA-Gly [K14225]
- NDAI0Htrna9G (NDAI_0Htrna9G): tRNA-Gly [K14225]
- NDAI0Itrna4G (NDAI_0Itrna4G): tRNA-Gly [K14225]
- NDAI0Itrna5G (NDAI_0Itrna5G): tRNA-Gly [K14225]
- NDAI0Ltrna3G (NDAI_0Ltrna3G): tRNA-Gly [K14225]
- NDAI0Btrna5H (NDAI_0Btrna5H): tRNA-His [K14226]
- NDAI0Btrna6H (NDAI_0Btrna6H): tRNA-His [K14226]
- NDAI0Btrna7H (NDAI_0Btrna7H): tRNA-His [K14226]
- NDAI0Ctrna1H (NDAI_0Ctrna1H): tRNA-His [K14226]
- NDAI0Dtrna2H (NDAI_0Dtrna2H): tRNA-His [K14226]
- NDAI0Gtrna4H (NDAI_0Gtrna4H): tRNA-His [K14226]
- NDAI0Htrna3H (NDAI_0Htrna3H): tRNA-His [K14226]
- NDAI0Atrna9I (NDAI_0Atrna9I): tRNA-Ile [K14227]
- NDAI0Btrna12I (NDAI_0Btrna12I): tRNA-Ile [K14227]
- NDAI0Btrna13I (NDAI_0Btrna13I): tRNA-Ile [K14227]
- NDAI0Btrna14I (NDAI_0Btrna14I): tRNA-Ile [K14227]
- NDAI0Ctrna2I (NDAI_0Ctrna2I): tRNA-Ile [K14227]
- NDAI0Dtrna6I (NDAI_0Dtrna6I): tRNA-Ile [K14227]
- NDAI0Dtrna7I (NDAI_0Dtrna7I): tRNA-Ile [K14227]
- NDAI0Etrna10I (NDAI_0Etrna10I): tRNA-Ile [K14227]
- NDAI0Etrna11I (NDAI_0Etrna11I): tRNA-Ile [K14227]
- NDAI0Gtrna8I (NDAI_0Gtrna8I): tRNA-Ile [K14227]
- NDAI0Jtrna1I (NDAI_0Jtrna1I): tRNA-Ile [K14227]
- NDAI0Ltrna3I (NDAI_0Ltrna3I): tRNA-Ile [K14227]
- NDAI0Ltrna4I (NDAI_0Ltrna4I): tRNA-Ile [K14227]
- NDAI0Ltrna5I (NDAI_0Ltrna5I): tRNA-Ile [K14227]
- NDAI0Atrna18L (NDAI_0Atrna18L): tRNA-Leu [K14228]
- NDAI0Atrna19L (NDAI_0Atrna19L): tRNA-Leu [K14228]
- NDAI0Atrna20L (NDAI_0Atrna20L): tRNA-Leu [K14228]
- NDAI0Atrna21L (NDAI_0Atrna21L): tRNA-Leu [K14228]
- NDAI0Btrna22L (NDAI_0Btrna22L): tRNA-Leu [K14228]
- NDAI0Ctrna6L (NDAI_0Ctrna6L): tRNA-Leu [K14228]
- NDAI0Dtrna10L (NDAI_0Dtrna10L): tRNA-Leu [K14228]
- NDAI0Dtrna11L (NDAI_0Dtrna11L): tRNA-Leu [K14228]
- NDAI0Dtrna9L (NDAI_0Dtrna9L): tRNA-Leu [K14228]
- NDAI0Ftrna5L (NDAI_0Ftrna5L): tRNA-Leu [K14228]
- NDAI0Gtrna15L (NDAI_0Gtrna15L): tRNA-Leu [K14228]
- NDAI0Gtrna16L (NDAI_0Gtrna16L): tRNA-Leu [K14228]
- NDAI0Htrna12L (NDAI_0Htrna12L): tRNA-Leu [K14228]
- NDAI0Htrna13L (NDAI_0Htrna13L): tRNA-Leu [K14228]
- NDAI0Htrna14L (NDAI_0Htrna14L): tRNA-Leu [K14228]
- NDAI0Itrna7L (NDAI_0Itrna7L): tRNA-Leu [K14228]
- NDAI0Itrna8L (NDAI_0Itrna8L): tRNA-Leu [K14228]
- NDAI0Jtrna1L (NDAI_0Jtrna1L): tRNA-Leu [K14228]
- NDAI0Jtrna2L (NDAI_0Jtrna2L): tRNA-Leu [K14228]
- NDAI0Ktrna3L (NDAI_0Ktrna3L): tRNA-Leu [K14228]
- NDAI0Ktrna4L (NDAI_0Ktrna4L): tRNA-Leu [K14228]
- NDAI0Atrna14K (NDAI_0Atrna14K): tRNA-Lys [K14229]
- NDAI0Atrna15K (NDAI_0Atrna15K): tRNA-Lys [K14229]
- NDAI0Atrna16K (NDAI_0Atrna16K): tRNA-Lys [K14229]
- NDAI0Btrna17K (NDAI_0Btrna17K): tRNA-Lys [K14229]
- NDAI0Btrna18K (NDAI_0Btrna18K): tRNA-Lys [K14229]
- NDAI0Btrna19K (NDAI_0Btrna19K): tRNA-Lys [K14229]
- NDAI0Btrna20K (NDAI_0Btrna20K): tRNA-Lys [K14229]
- NDAI0Ctrna3K (NDAI_0Ctrna3K): tRNA-Lys [K14229]
- NDAI0Ctrna4K (NDAI_0Ctrna4K): tRNA-Lys [K14229]
- NDAI0Dtrna7K (NDAI_0Dtrna7K): tRNA-Lys [K14229]
- NDAI0Dtrna8K (NDAI_0Dtrna8K): tRNA-Lys [K14229]
- NDAI0Ftrna1K (NDAI_0Ftrna1K): tRNA-Lys [K14229]
- NDAI0Ftrna2K (NDAI_0Ftrna2K): tRNA-Lys [K14229]
- NDAI0Gtrna12K (NDAI_0Gtrna12K): tRNA-Lys [K14229]
- NDAI0Gtrna13K (NDAI_0Gtrna13K): tRNA-Lys [K14229]
- NDAI0Htrna10K (NDAI_0Htrna10K): tRNA-Lys [K14229]
- NDAI0Htrna11K (NDAI_0Htrna11K): tRNA-Lys [K14229]
- NDAI0Htrna9K (NDAI_0Htrna9K): tRNA-Lys [K14229]
- NDAI0Ltrna5K (NDAI_0Ltrna5K): tRNA-Lys [K14229]
- NDAI0Ltrna6K (NDAI_0Ltrna6K): tRNA-Lys [K14229]
- NDAI0Ctrna1M (NDAI_0Ctrna1M): tRNA-Met [K14230]
- NDAI0Ctrna2M (NDAI_0Ctrna2M): tRNA-Met [K14230]
- NDAI0Ctrna3M (NDAI_0Ctrna3M): tRNA-Met [K14230]
- NDAI0Dtrna5M (NDAI_0Dtrna5M): tRNA-Met [K14230]
- NDAI0Etrna8M (NDAI_0Etrna8M): tRNA-Met [K14230]
- NDAI0Etrna9M (NDAI_0Etrna9M): tRNA-Met [K14230]
- NDAI0Gtrna7M (NDAI_0Gtrna7M): tRNA-Met [K14230]
- NDAI0Htrna6M (NDAI_0Htrna6M): tRNA-Met [K14230]
- NDAI0Ltrna4M (NDAI_0Ltrna4M): tRNA-Met [K14230]
- NDAI0Atrna6F (NDAI_0Atrna6F): tRNA-Phe [K14231]
- NDAI0Btrna8F (NDAI_0Btrna8F): tRNA-Phe [K14231]
- NDAI0Btrna9F (NDAI_0Btrna9F): tRNA-Phe [K14231]
- NDAI0Ctrna1F (NDAI_0Ctrna1F): tRNA-Phe [K14231]
- NDAI0Ctrna2F (NDAI_0Ctrna2F): tRNA-Phe [K14231]
- NDAI0Dtrna3F (NDAI_0Dtrna3F): tRNA-Phe [K14231]
- NDAI0Dtrna4F (NDAI_0Dtrna4F): tRNA-Phe [K14231]
- NDAI0Etrna7F (NDAI_0Etrna7F): tRNA-Phe [K14231]
- NDAI0Gtrna5F (NDAI_0Gtrna5F): tRNA-Phe [K14231]
- NDAI0Btrna11P (NDAI_0Btrna11P): tRNA-Pro [K14232]
- NDAI0Btrna12P (NDAI_0Btrna12P): tRNA-Pro [K14232]
- NDAI0Etrna10P (NDAI_0Etrna10P): tRNA-Pro [K14232]
- NDAI0Etrna9P (NDAI_0Etrna9P): tRNA-Pro [K14232]
- NDAI0Ftrna3P (NDAI_0Ftrna3P): tRNA-Pro [K14232]
- NDAI0Gtrna17L (NDAI_0Gtrna17L): tRNA-Leu [K14232]
- NDAI0Gtrna8P (NDAI_0Gtrna8P): tRNA-Pro [K14232]
- NDAI0Htrna7P (NDAI_0Htrna7P): tRNA-Pro [K14232]
- NDAI0Itrna6P (NDAI_0Itrna6P): tRNA-Pro [K14232]
- NDAI0Jtrna1P (NDAI_0Jtrna1P): tRNA-Pro [K14232]
- NDAI0Jtrna2P (NDAI_0Jtrna2P): tRNA-Pro [K14232]
- NDAI0Ltrna4P (NDAI_0Ltrna4P): tRNA-Pro [K14232]
- NDAI0Ltrna5P (NDAI_0Ltrna5P): tRNA-Pro [K14232]
- NDAI0Atrna16S (NDAI_0Atrna16S): tRNA-Ser [K14233]
- NDAI0Atrna17S (NDAI_0Atrna17S): tRNA-Ser [K14233]
- NDAI0Atrna18S (NDAI_0Atrna18S): tRNA-Ser [K14233]
- NDAI0Ctrna4S (NDAI_0Ctrna4S): tRNA-Ser [K14233]
- NDAI0Ctrna5S (NDAI_0Ctrna5S): tRNA-Ser [K14233]
- NDAI0Ctrna6S (NDAI_0Ctrna6S): tRNA-Ser [K14233]
- NDAI0Etrna19S (NDAI_0Etrna19S): tRNA-Ser [K14233]
- NDAI0Etrna20S (NDAI_0Etrna20S): tRNA-Ser [K14233]
- NDAI0Ftrna2S (NDAI_0Ftrna2S): tRNA-Ser [K14233]
- NDAI0Ftrna3S (NDAI_0Ftrna3S): tRNA-Ser [K14233]
- NDAI0Gtrna15S (NDAI_0Gtrna15S): tRNA-Ser [K14233]
- NDAI0Htrna12S (NDAI_0Htrna12S): tRNA-Ser [K14233]
- NDAI0Htrna13S (NDAI_0Htrna13S): tRNA-Ser [K14233]
- NDAI0Htrna14S (NDAI_0Htrna14S): tRNA-Ser [K14233]
- NDAI0Itrna10S (NDAI_0Itrna10S): tRNA-Ser [K14233]
- NDAI0Itrna11S (NDAI_0Itrna11S): tRNA-Ser [K14233]
- NDAI0Itrna9S (NDAI_0Itrna9S): tRNA-Ser [K14233]
- NDAI0Ktrna1S (NDAI_0Ktrna1S): tRNA-Ser [K14233]
- NDAI0Ltrna7S (NDAI_0Ltrna7S): tRNA-Ser [K14233]
- NDAI0Ltrna8S (NDAI_0Ltrna8S): tRNA-Ser [K14233]
- NDAI0Atrna10T (NDAI_0Atrna10T): tRNA-Thr [K14234]
- NDAI0Atrna12T (NDAI_0Atrna12T): tRNA-Thr [K14234]
- NDAI0Atrna13T (NDAI_0Atrna13T): tRNA-Thr [K14234]
- NDAI0Atrna14T (NDAI_0Atrna14T): tRNA-Thr [K14234]
- NDAI0Atrna15T (NDAI_0Atrna15T): tRNA-Thr [K14234]
- NDAI0Atrna16T (NDAI_0Atrna16T): tRNA-Thr [K14234]
- NDAI0Atrna17T (NDAI_0Atrna17T): tRNA-Thr [K14234]
- NDAI0Btrna18T (NDAI_0Btrna18T): tRNA-Thr [K14234]
- NDAI0Ctrna1T (NDAI_0Ctrna1T): tRNA-Thr [K14234]
- NDAI0Ctrna2T (NDAI_0Ctrna2T): tRNA-Thr [K14234]
- NDAI0Ctrna3T (NDAI_0Ctrna3T): tRNA-Thr [K14234]
- NDAI0Dtrna7T (NDAI_0Dtrna7T): tRNA-Thr [K14234]
- NDAI0Htrna8T (NDAI_0Htrna8T): tRNA-Thr [K14234]
- NDAI0Htrna9T (NDAI_0Htrna9T): tRNA-Thr [K14234]
- NDAI0Ltrna4T (NDAI_0Ltrna4T): tRNA-Thr [K14234]
- NDAI0Ltrna5T (NDAI_0Ltrna5T): tRNA-Thr [K14234]
- NDAI0Ltrna6T (NDAI_0Ltrna6T): tRNA-Thr [K14234]
- NDAI0Ctrna2W (NDAI_0Ctrna2W): tRNA-Trp [K14235]
- NDAI0Ctrna3W (NDAI_0Ctrna3W): tRNA-Trp [K14235]
- NDAI0Dtrna5W (NDAI_0Dtrna5W): tRNA-Trp [K14235]
- NDAI0Ftrna1W (NDAI_0Ftrna1W): tRNA-Trp [K14235]
- NDAI0Itrna4W (NDAI_0Itrna4W): tRNA-Trp [K14235]
- NDAI0Atrna7Y (NDAI_0Atrna7Y): tRNA-Tyr [K14236]
- NDAI0Btrna9Y (NDAI_0Btrna9Y): tRNA-Tyr [K14236]
- NDAI0Ctrna2Y (NDAI_0Ctrna2Y): tRNA-Tyr [K14236]
- NDAI0Dtrna4Y (NDAI_0Dtrna4Y): tRNA-Tyr [K14236]
- NDAI0Etrna8Y (NDAI_0Etrna8Y): tRNA-Tyr [K14236]
- NDAI0Gtrna6Y (NDAI_0Gtrna6Y): tRNA-Tyr [K14236]
- NDAI0Htrna5Y (NDAI_0Htrna5Y): tRNA-Tyr [K14236]
- NDAI0Ktrna1Y (NDAI_0Ktrna1Y): tRNA-Tyr [K14236]
- NDAI0Ltrna3Y (NDAI_0Ltrna3Y): tRNA-Tyr [K14236]
- NDAI0Atrna11V (NDAI_0Atrna11V): tRNA-Val [K14237]
- NDAI0Atrna12V (NDAI_0Atrna12V): tRNA-Val [K14237]
- NDAI0Atrna13V (NDAI_0Atrna13V): tRNA-Val [K14237]
- NDAI0Atrna14V (NDAI_0Atrna14V): tRNA-Val [K14237]
- NDAI0Btrna16V (NDAI_0Btrna16V): tRNA-Val [K14237]
- NDAI0Btrna17V (NDAI_0Btrna17V): tRNA-Val [K14237]
- NDAI0Btrna18V (NDAI_0Btrna18V): tRNA-Val [K14237]
- NDAI0Ctrna2V (NDAI_0Ctrna2V): tRNA-Val [K14237]
- NDAI0Ctrna3V (NDAI_0Ctrna3V): tRNA-Val [K14237]
- NDAI0Dtrna4V (NDAI_0Dtrna4V): tRNA-Val [K14237]
- NDAI0Etrna15V (NDAI_0Etrna15V): tRNA-Val [K14237]
- NDAI0Gtrna10V (NDAI_0Gtrna10V): tRNA-Val [K14237]
- NDAI0Gtrna8V (NDAI_0Gtrna8V): tRNA-Val [K14237]
- NDAI0Gtrna9V (NDAI_0Gtrna9V): tRNA-Val [K14237]
- NDAI0Htrna5V (NDAI_0Htrna5V): tRNA-Val [K14237]
- NDAI0Htrna6V (NDAI_0Htrna6V): tRNA-Val [K14237]
- NDAI0Htrna7V (NDAI_0Htrna7V): tRNA-Val [K14237]
- NDAI0Ktrna1V (NDAI_0Ktrna1V): tRNA-Val [K14237]

Name of this pathway: Aminoacyl-tRNA biosynthesis - Naumovozyma dairenensis
KEGG pathway ndi00970
Class: Genetic Information Processing > Translation
